One subsystem of EMBL GEMs Mariniphaga anaerophila DSM 26910, a genome-scale metabolic model of Mariniphaga anaerophila DSM 26910: 6 reactions and 7 genes.
The model file names no subsystems; reactions are grouped by the subsystem or pathway that their identifiers have in BiGG, VMH, KEGG or MetaCyc, so a group may be only a fragment of its pathway.

- ATP + Deamino-NAD+ + L-Glutamine + H2O -> AMP + L-Glutamate + H+ + NAD+ + Diphosphate in the cytosol. Nicotinate-mononucleotide adenylyltransferase (EC 6.3.5.1), encoded by WP_073002043.1 or WP_073002751.1.
- H2O + NMN -> Phosphate + N Ribosylnicotinamide C11H15N2O5 in the cytosol. Nicotinamide ribonucleotide phosphohydrolase (EC 3.1.3.5), encoded by WP_073000056.1 or WP_073001722.1 or WP_073002717.1 or WP_083570701.1.
- Phosphate + N Ribosylnicotinamide C11H15N2O5 <-> H+ + Nicotinamide + Alpha-D-Ribose 1-phosphate in the cytosol. Purine nucleoside phosphorylase (EC 2.4.2.1), encoded by WP_073002992.1.
- H+ + Nicotinate + Alpha-D-Ribose 1-phosphate -> Phosphate + Nicotinate D-ribonucleoside in the cytosol. Nucleotide phosphatase (EC 2.4.2.1), encoded by WP_073002992.1.
- ATP + Nicotinate D-ribonucleoside -> ADP + H+ + Nicotinate D-ribonucleotide in the cytosol. Nicotinate D-ribonucleotide synthase (ATP) (EC 2.7.1.173), encoded by WP_073001722.1 or WP_073002717.1.
- H2O + Nicotinate D-ribonucleotide -> Phosphate + Nicotinate D-ribonucleoside in the cytosol. 5'-nucleotidase (EC 3.1.3.5), encoded by WP_073000056.1 or WP_083570701.1.

Genes: WP_073002043.1, WP_073002751.1, WP_073001722.1, WP_073002717.1, WP_073000056.1, WP_083570701.1, WP_073002992.1

Subsystem: NAD Metabolism